L-arginine degradation via AST pathway in Duganella rivi

Class: Amino-acid degradation. Proteins placed by automatic annotation (unreviewed entries).

Sub-pathway: L-glutamate and succinate from L-arginine
Step 2 of 5: N-succinylarginine dihydrolase (EC 3.5.3.23). Genes: astB (GTP45_23185, A0A7X4GV40)
  N(2)-succinyl-L-arginine + 2 H2O + 2 H(+) = N(2)-succinyl-L-ornithine + 2 NH4(+) + CO2 [RHEA:19533]
Step 4 of 5: succinylglutamate-semialdehyde dehydrogenase (EC 1.2.1.71). Genes: astD (GTP45_23180, A0A7X4GV49)
  N-succinyl-L-glutamate 5-semialdehyde + NAD(+) + H2O = N-succinyl-L-glutamate + NADH + 2 H(+) [RHEA:10812]
